Pentose and glucuronate interconversions - Limosilactobacillus fermentum F-6
KEGG pathway lff00040
Organism: Limosilactobacillus fermentum F-6 (Prokaryotes > Bacteria > Bacilli > Limosilactobacillus)
Derived from the reference map by orthology, which does not show that the pathway is active here.
Class: Metabolism > Carbohydrate metabolism

[Reactions]
D-Glucose 1-phosphate => UDP-glucose. UTP + D-Glucose 1-phosphate <=> Diphosphate + UDP-glucose (R00289, EC 2.7.7.9). Catalysed by UTP--glucose-1-phosphate uridylyltransferase: LBFF_0360.
L-Gulonate <=> D-Fructuronate. L-Gulonate + NAD+ <=> D-Fructuronate + NADH + H+ (R10848, EC 1.1.1.380). Catalysed by L-gulonate 5-dehydrogenase: LBFF_2016.
2-Dehydro-3-deoxy-D-gluconate <=> (4S)-4,6-Dihydroxy-2,5-dioxohexanoate. 2-Dehydro-3-deoxy-D-gluconate + NAD+ <=> (4S)-4,6-Dihydroxy-2,5-dioxohexanoate + NADH + H+ (R01542, EC 1.1.1.127). Catalysed by 2-dehydro-3-deoxy-D-gluconate 5-dehydrogenase: LBFF_1948.
D-Ribulose 5-phosphate <=> D-Xylulose 5-phosphate (R01529, EC 5.1.3.1). Catalysed by ribulose-phosphate 3-epimerase: LBFF_1358.
